Organism: Corynebacterium occultum. Proteins placed by automatic annotation (unreviewed entries).

Sub-pathway: 7,8-dihydroneopterin triphosphate from GTP
Step 1 of 1: GTP cyclohydrolase I (EC 3.5.4.16). Genes: folE (COCCU_12115, A0A6B8VW01)
  GTP + H2O = 7,8-dihydroneopterin 3'-triphosphate + formate + H(+) [RHEA:17473]

Pathway: 7,8-dihydroneopterin triphosphate biosynthesis (cofactor biosynthesis) in Corynebacterium occultum.
